One subsystem of Roseitalea-porphyridii (paromita98/RECONSTRUCTION-OF-GENOME-SCALE-METABOLIC-MODEL), a genome-scale metabolic model of Roseitalea porphyridii: 29 reactions and 9 genes.

- NAD + (S)-3-Hydroxybutyryl-CoA <-> H+ + NADH + Acetoacetyl-CoA in the cytosol. (S)-3-Hydroxybutanoyl-CoA:NAD+ oxidoreductase (EC 1.1.1.35), encoded by NZ_CP036532_1_2273788_2271812 or NZ_CP036532_1_379299_381452.
- 2 Acetyl-CoA <-> CoA + Acetoacetyl-CoA in the cytosol. Acetyl-CoA:acetyl-CoA C-acetyltransferase (EC 2.3.1.9), encoded by NZ_CP036532_1_2287126_2288313 or NZ_CP036532_1_377404_378609 or NZ_CP036532_1_97785_96613.
- (S)-3-Hydroxybutyryl-CoA <-> H2O + Crotonyl-CoA in the cytosol. (S)-3-Hydroxybutanoyl-CoA hydro-lyase (EC 4.2.1.150), no gene assigned.
- (R)-3-Hydroxybutanoyl-CoA <-> H2O + Crotonyl-CoA in the cytosol. (3R)-3-Hydroxybutanoyl-CoA hydro-lyase (EC 4.2.1.150), no gene assigned.
- H2O + H+ + Crotonyl-CoA <-> 3-Hydroxybutanoyl-CoA in the cytosol. rxn03874 (EC 4.2.1.150), no gene assigned.
- 2 NADH + Crotonyl-CoA + 2 Oxidizedferredoxin -> 2 NAD + Butyryl-CoA + 2 Reducedferredoxin in the cytosol. Butyryl-CoA dehydrogenase (Etf complex) (EC 1.3.1.109), encoded by NZ_CP036532_1_2099813_2098671 or NZ_CP036532_1_902110_903243.
- Phosphate + Butyryl-CoA <-> CoA + Butanoylphosphate in the cytosol. butanoyl-CoA:phosphate butanoyltransferase (EC 2.3.1.19), encoded by NZ_CP036532_1_2400548_2401369.
- Acetyl-CoA + Butyryl-CoA <-> CoA + 3-Oxohexanoyl-CoA in the cytosol. butanoyl-CoA:acetyl-CoA C-butanoyltransferase (EC 2.3.1.9, 2.3.1.16), no gene assigned.
- NAD + (S)-Hydroxyhexanoyl-CoA <-> H+ + NADH + 3-Oxohexanoyl-CoA in the cytosol. (S)-Hydroxyhexanoyl-CoA:NAD+ oxidoreductase (EC 1.1.1.35), encoded by NZ_CP036532_1_2273788_2271812 or NZ_CP036532_1_379299_381452.
- H+ + CO2 + Acetyl-CoA + 2 Reducedferredoxin <-> Pyruvate + CoA + 2 Oxidizedferredoxin in the cytosol. pyruvate ferredoxin oxidoreductase (EC 1.2.7.1, 1.2.7.2), no gene assigned.
- 2 H+ + Pyruvate + CoA + FMN -> CO2 + Acetyl-CoA + FMNH2 in the cytosol. PDH2 (EC 1.2.7.1, 1.2.7.2), no gene assigned.
- CoA + 2-Oxobutyrate + 2 Oxidizedferredoxin -> H+ + CO2 + Propionyl-CoA + 2 Reducedferredoxin in the cytosol. 2-oxobutanoate:ferredoxin 2-oxidoreductase (CoA-propionylating) (EC 1.2.7.1, 1.2.7.2), no gene assigned.
- NAD + (S)-3-Hydroxyhexadecanoyl-CoA <-> H+ + NADH + 3-Oxopalmitoyl-CoA in the cytosol. (S)-3-Hydroxyhexadecanoyl-CoA:NAD+ oxidoreductase (EC 1.1.1.35), encoded by NZ_CP036532_1_2273788_2271812 or NZ_CP036532_1_379299_381452.
- NAD + (S)-3-Hydroxydodecanoyl-CoA <-> H+ + NADH + 3-Oxododecanoyl-CoA in the cytosol. (S)-3-Hydroxydodecanoyl-CoA:NAD+ oxidoreductase (EC 1.1.1.35), encoded by NZ_CP036532_1_2273788_2271812 or NZ_CP036532_1_379299_381452.
- NAD + (S)-Hydroxydecanoyl-CoA <-> H+ + NADH + 3-Oxodecanoyl-CoA in the cytosol. (S)-Hydroxydecanoyl-CoA:NAD+ oxidoreductase (EC 1.1.1.35), encoded by NZ_CP036532_1_2273788_2271812 or NZ_CP036532_1_379299_381452.
- NAD + (S)-Hydroxyoctanoyl-CoA <-> H+ + NADH + 3-Oxooctanoyl-CoA in the cytosol. (S)-Hydroxyoctanoyl-CoA:NAD+ oxidoreductase (EC 1.1.1.35), encoded by NZ_CP036532_1_2273788_2271812 or NZ_CP036532_1_379299_381452.
- NAD + 3alpha,7alpha,24-Trihydroxy-5beta-cholestanoyl-CoA <-> H+ + NADH + 3alpha,7alpha-Dihydroxy-5beta-24-oxocholestanoyl-CoA in the cytosol. 3alpha,7alpha,24-trihydroxy-5beta-cholestanoyl-CoA:NAD+ oxidoreductase (EC 1.1.1.35), encoded by NZ_CP036532_1_2273788_2271812 or NZ_CP036532_1_379299_381452.
- NAD + 3alpha,7alpha,12alpha,24-Tetrahydroxy-5beta-cholestanoyl-CoA <-> H+ + NADH + 3alpha,7alpha,12alpha-Trihydroxy-5beta-24-oxocholestanoyl-CoA in the cytosol. 3alpha,7alpha,12alpha,24-tetrahydroxy-5beta-cholestanoyl-CoA:NAD+ oxidoreductase (EC 1.1.1.35), encoded by NZ_CP036532_1_2273788_2271812 or NZ_CP036532_1_379299_381452.
- NAD + (24R,25R)-3alpha,7alpha,12alpha,24-Tetrahydroxy-5beta-cholestan-26- oyl-CoA <-> H+ + NADH + 3alpha,7alpha,12alpha-Trihydroxy-5beta-24-oxocholestanoyl-CoA in the cytosol. 3alpha,7alpha,12alpha,24-tetrahydroxy-5beta-cholestanoyl-CoA:NAD+ oxidoreductase (EC 1.1.1.35), encoded by NZ_CP036532_1_2273788_2271812 or NZ_CP036532_1_379299_381452.
- NAD + (Hydroxymethylphenyl)succinyl-CoA <-> H+ + NADH + Benzoylsuccinyl-CoA in the cytosol. (3S)-3-Hydroxyacyl-CoA:NAD+ oxidoreductase (EC 1.1.1.35), encoded by NZ_CP036532_1_2273788_2271812 or NZ_CP036532_1_379299_381452.
- H+ + NADH + 3-Oxoadipyl-CoA -> NAD + (3S)-3-Hydroxyadipyl-CoA in the cytosol. (S)-3-hydroxyacyl-CoA:NAD+ oxidoreductase (EC 1.1.1.35), encoded by NZ_CP036532_1_2273788_2271812 or NZ_CP036532_1_379299_381452.
- NAD + (S)-3-Hydroxyacyl-CoA <-> H+ + NADH + 3-Oxoacyl-CoA in the cytosol. (3S)-3-Hydroxyacyl-CoA:NAD+ oxidoreductase (EC 1.1.1.35), encoded by NZ_CP036532_1_2273788_2271812 or NZ_CP036532_1_379299_381452.
- H+ + NADH + 3-Oxotetradecanoyl-CoA -> NAD + (S)-3-Hydroxytetradecanoyl-CoA in the cytosol. (S)-3-Hydroxytetradecanoyl-CoA:NAD+ oxidoreductase (EC 1.1.1.35), encoded by NZ_CP036532_1_2273788_2271812 or NZ_CP036532_1_379299_381452.
- NAD + 3-Hydroxy-OPC8-CoA <-> H+ + NADH + 3-Oxo-OPC8-CoA in the cytosol. rxn07680 (EC 1.1.1.35), encoded by NZ_CP036532_1_2273788_2271812 or NZ_CP036532_1_379299_381452.
- NAD + 3-Hydroxy-OPC6-CoA <-> H+ + NADH + 3-Oxo-OPC6-CoA in the cytosol. rxn07684 (EC 1.1.1.35), encoded by NZ_CP036532_1_2273788_2271812 or NZ_CP036532_1_379299_381452.
- NAD + 3-Hydroxy-OPC4-CoA <-> H+ + NADH + 3-Oxo-OPC4-CoA in the cytosol. rxn07688 (EC 1.1.1.35), encoded by NZ_CP036532_1_2273788_2271812 or NZ_CP036532_1_379299_381452.
- NAD + 3-Hydroxy-5-methylhex-4-enoyl-CoA <-> H+ + NADH + 5-Methyl-3-oxo-4-hexenoyl-CoA in the cytosol. 3-hydroxy-5-methylhex-4-enoyl-CoA:NAD+ oxidoreductase (EC 1.1.1.35), encoded by NZ_CP036532_1_2273788_2271812 or NZ_CP036532_1_379299_381452.
- NAD + (S)-3-Hydroxyoctadecanoyl-CoA -> H+ + NADH + 3-Oxostearoyl-CoA in the cytosol. 3-hydroxyacyl-CoA dehydrogenase (3-oxooctadecanoyl-CoA) (EC 1.1.1.35), encoded by NZ_CP036532_1_2273788_2271812 or NZ_CP036532_1_379299_381452.
- NAD + (2R)-3-hydroxy-2-methylpropanoate <-> H+ + NADH + (2S)-2-methyl-3-oxopropanoate in the cytosol. 3-Hydroxy-2-methylpropanoate:NAD+ oxidoreductase (EC 1.1.1.35), encoded by NZ_CP036532_1_2273788_2271812 or NZ_CP036532_1_379299_381452 or NZ_CP036532_1_904316_905152.

Subsystem: pyruvate fermentation to butanoate